Aminobenzoate degradation in Tetzosporium hominis
Subsystem of 2020506.3 (emmamglass/ProbioticsAndWomensHealth), a genome-scale metabolic model of Tetzosporium hominis. It holds 7 reactions and 11 genes.
The model file names no subsystems; reactions are grouped by the subsystem or pathway that their identifiers have in BiGG, VMH, KEGG or MetaCyc, so a group may be only a fragment of its pathway.
Identifiers like kyr:CVV65_04005 are KEGG genes, often of other species, which seem to stand in for this genome's matching genes.

- 4-Nitrophenyl phosphate + H2O ⇌ PNP + Phosphate in the cytosol. 4-Nitrophenylphosphatase (EC 3.1.3.1, 3.1.3.2, 3.1.3.41), encoded by kyr:CVV65_04005 or ths:TES1_0014 or psyh:D0S48_18755.
- 3-Hydroxy-5-oxohexanoate + Acetyl-CoA ⇌ 3-Hydroxy-5-oxohexanoyl-CoA + Acetate in the cytosol. 3-hydroxy-5-oxohexanoyl-CoA:acetate CoA-transferase (EC 2.8.3.-, 2.8.3.8), encoded by bli:BL01426.
- Benzamide + H2O → NH3 + Benzoate in the cytosol. Acylamide aminohydrolase (EC 3.5.1.4), encoded by panc:E2636_13800 or pjd:Pjdr2_0528 or lagg:B0E33_10030.
- (S)-Mandelate + FMN ⇌ Benzoylformate + FMNH2 in the cytosol. (S)-2-Hydroxy-2-Phenylacetate:Acceptor 2-Oxidoreductase (EC 1.1.99.31), encoded by bhm:D558_0941.
- Vanillin + H2O + NAD ⇌ NADH + 2 H+ + Vanillate in the cytosol. vanillin:NAD oxidoreductase (EC 1.2.1.67), encoded by phr:C6569_00880.
- Vanillate + NADH + O2 + H+ → Formaldehyde + Protocatechuate + H2O + NAD in the cytosol. vanillate:oxygen oxidoreductase (demethylating) (EC 1.14.13.82), encoded by acio:EAG14_01165.
- 4-Hydroxybenzoate + H+ → Phenol + CO2 in the cytosol. 4-Hydroxybenzoate Carboxy-Lyase (Phenol-Forming) (EC 4.1.1.61), encoded by bli:BL01741.